Protein modification > lipidation > N-terminal myristoylation
Oryza sativa Japonica Group, MapMan bin assignment (MapMan store resource 541)

Identifier: 18.3.1
Parent bin: Protein modification > lipidation
Child terms with annotated genes: Protein modification > lipidation > N-terminal myristoylation > N-myristoyltransferase (1)

Protein modification > lipidation > N-terminal myristoylation > N-myristoyltransferase (1):
LOC4327681
